Acetyl-CoA biosynthesis in Ostreococcus lucimarinus

Organism: Ostreococcus lucimarinus. PlantSEED functional roles with their genes and reactions; genes were assigned by protein similarity to curated Arabidopsis enzymes.

Dihydrolipoamide acetyltransferase component of pyruvate dehydrogenase complex (EC 2.3.1.12)
  genes: 31760, 4381, 2905
  NAD + CoA + Pyruvate <=> NADH + CO2 + Acetyl-CoA
Dihydrolipoamide dehydrogenase of pyruvate dehydrogenase complex (EC 1.8.1.4)
  genes: 15203
  NAD + CoA + Pyruvate <=> NADH + CO2 + Acetyl-CoA
Pyruvate dehydrogenase E1 component alpha subunit (EC 1.2.4.1)
  genes: 29179
  NAD + CoA + Pyruvate <=> NADH + CO2 + Acetyl-CoA
Pyruvate dehydrogenase E1 component beta subunit (EC 1.2.4.1)
  genes: 12625
  NAD + CoA + Pyruvate <=> NADH + CO2 + Acetyl-CoA
Acetyl-coenzyme A synthetase (EC 6.2.1.1)
  genes: 14601, 44757
  ATP + CoA + Acetate <=> PPi + AMP + Acetyl-CoA
Aldehyde dehydrogenase (EC 1.2.1.3)
  genes: 13873
  H2O + NAD + Acetaldehyde => NADH + Acetate + 2 H+
Alcohol dehydrogenase (EC 1.1.1.1)
  genes: 41988, 13349, 48780
  NAD + Ethanol <=> NADH + H+ + Acetaldehyde
Acetolactate synthase large subunit (EC 2.2.1.6)
  genes: 51596
  2 Pyruvate + H+ => CO2 + (S)-2-Acetolactate
  Pyruvate + H+ + 2-Oxobutyrate => CO2 + 2-Aceto-2-hydroxybutanoate
Acetolactate synthase small subunit (EC 2.2.1.6)
  genes: 44053
  2 Pyruvate + H+ => CO2 + (S)-2-Acetolactate
  Pyruvate + H+ + 2-Oxobutyrate => CO2 + 2-Aceto-2-hydroxybutanoate

Class: Central Carbon

MetaCyc pathways covered: acetyl-CoA biosynthesis III (from citrate); pyruvate fermentation to lactate; pyruvate fermentation to ethanol II